L-proline biosynthesis in Bifidobacterium goeldii

Class: Amino-acid biosynthesis. Proteins placed by automatic annotation (unreviewed entries).

Sub-pathway: L-glutamate 5-semialdehyde from L-glutamate
Step 1 of 2: glutamate 5-kinase (EC 2.7.2.11). Genes: proB (D2E25_1992, A0A430FD92)
  L-glutamate + ATP = L-glutamyl 5-phosphate + ADP [RHEA:14877]
Step 2 of 2: glutamate-5-semialdehyde dehydrogenase (EC 1.2.1.41). Genes: proA (D2E25_1220, A0A430FK83)
  L-glutamate 5-semialdehyde + phosphate + NADP(+) = L-glutamyl 5-phosphate + NADPH + H(+) [RHEA:19541]

Sub-pathway: L-proline from L-glutamate 5-semialdehyde
Step 1 of 1: pyrroline-5-carboxylate reductase (EC 1.5.1.2). Genes: proC (D2E25_0410, A0A430FMI0)
  L-proline + NAD(+) = (S)-1-pyrroline-5-carboxylate + NADH + 2 H(+) [RHEA:14105]
  L-proline + NADP(+) = (S)-1-pyrroline-5-carboxylate + NADPH + 2 H(+) [RHEA:14109]
